Organism: Brassica rapa
Source: MapMan bin assignment (PLAZA 5.0)

Genes assigned to this bin (2):
- BraSC143t45675Z
- BraSC179t45789Z

MapMan bin: Photosynthesis > photophosphorylation > photosystem II > PS-II complex > reaction center complex > component D1/PsbA
Identifier: 1.1.1.2.1.1
Parent bin: Photosynthesis > photophosphorylation > photosystem II > PS-II complex > reaction center complex
